A KEGG organism pathway
Organism: Scomber japonicus (chub mackerel) (Eukaryotes > Animals > Fishes > other Teleostei)
Projected from a reference pathway through KEGG orthologs, so not all of it need apply to this organism.

Reaction sequence 1
(1) Propanoyl-CoA => (S)-Methylmalonyl-CoA. ATP + Propanoyl-CoA + HCO3- <=> ADP + Orthophosphate + (S)-Methylmalonyl-CoA (R01859, EC 6.4.1.3). Catalysed by propionyl-CoA carboxylase alpha subunit: pcca (128372825); propionyl-CoA carboxylase beta subunit: pccb (128374838).
(2) (S)-Methylmalonyl-CoA => (R)-Methylmalonyl-CoA. (R)-Methylmalonyl-CoA <=> (S)-Methylmalonyl-CoA (R02765, EC 5.1.99.1). Catalysed by methylmalonyl-CoA/ethylmalonyl-CoA epimerase: mcee (128358527).
(3) (R)-Methylmalonyl-CoA <=> Succinyl-CoA (R00833, EC 5.4.99.2). Catalysed by methylmalonyl-CoA mutase: mmut (128377149).

Reaction sequence 2 (genes listed for only part of it)
(1) D-Ribulose 1,5-bisphosphate => 2-Phosphoglycolate + 3-Phospho-D-glycerate. Reaction R03140. No gene is listed for this step.
(2) 2-Phosphoglycolate => Glycolate. 2-Phosphoglycolate + H2O <=> Glycolate + Orthophosphate (R01334, EC 3.1.3.18). Catalysed by phosphoglycolate phosphatase: pgp (128380885).
(3) Glycolate + Oxygen <=> Glyoxylate + Hydrogen peroxide (R00475, EC 1.1.3.15). Catalysed by (S)-2-hydroxy-acid oxidase: hao2 (128367476), hao1 (128378979).
(4) Hydrogen peroxide => Oxygen. 2 Hydrogen peroxide <=> Oxygen + 2 H2O (R00009, EC 1.11.1.6). Catalysed by catalase: cat (128358289).
(5) From the product of step 3: Glyoxylate + L-Glutamate => 2-Oxoglutarate + Glycine. Glycine + 2-Oxoglutarate <=> Glyoxylate + L-Glutamate (R00372, EC 2.6.1.44). Catalysed by alanine-glyoxylate transaminase / serine-glyoxylate transaminase / serine-pyruvate transaminase: agxtb (128368498), agxta (128361682).
  Alternative to step 5: Glyoxylate => Glycine. L-Alanine + Glyoxylate <=> Pyruvate + Glycine (R00369, EC 2.6.1.44). Catalysed by alanine-glyoxylate transaminase / serine-glyoxylate transaminase / serine-pyruvate transaminase: agxtb, agxta.
(6) Glycine => L-Serine. 5,10-Methylenetetrahydrofolate + Glycine + H2O <=> Tetrahydrofolate + L-Serine (R00945, EC 2.1.2.1). Catalysed by glycine hydroxymethyltransferase: shmt2 (128355570), shmt1 (128378508), 128356960.
(7) L-Serine + Glyoxylate <=> Hydroxypyruvate + Glycine (R00588, EC 2.6.1.45). Catalysed by alanine-glyoxylate transaminase / serine-glyoxylate transaminase / serine-pyruvate transaminase: agxtb, agxta.
(8) Hydroxypyruvate => D-Glycerate. D-Glycerate + NAD+ <=> Hydroxypyruvate + NADH + H+ (R01388, EC 1.1.1.81). Catalysed by glyoxylate/hydroxypyruvate reductase: grhpra (128362521), grhprb (128377700). Alternatively: D-Glycerate + NADP+ <=> Hydroxypyruvate + NADPH + H+ (R01392, EC 1.1.1.79, 1.1.1.81). Catalysed by glyoxylate/hydroxypyruvate reductase: grhpra, grhprb.
(9) D-Glycerate => 3-Phospho-D-glycerate. Reaction R01514. No gene is listed for this step.
(10) From the product of step 7: Glycine => Ammonia. Glycine + Tetrahydrofolate + NAD+ <=> 5,10-Methylenetetrahydrofolate + Ammonia + CO2 + NADH + H+ (R01221, EC 1.4.1.27). Catalysed by glycine cleavage system P protein (glycine dehydrogenase): gldc (128365367); dihydrolipoyl dehydrogenase: dldh (128359160); glycine cleavage system T protein (aminomethyltransferase): amt (128357896); glycine cleavage system H protein: gcshb (128362705), 128358684.

Reaction sequence 3 (genes listed for only part of it)
(1) Acetyl-CoA + Oxaloacetate <=> Citrate. Citrate + CoA <=> Acetyl-CoA + H2O + Oxaloacetate (R00351, EC 2.3.3.1). Catalysed by citrate synthase: cs (128357107).
(2) Citrate <=> cis-Aconitate. Citrate <=> cis-Aconitate + H2O (R01325, EC 4.2.1.3). Catalysed by aconitate hydratase: aco2 (128380991), aco1 (128383335), 128379064.
(3) cis-Aconitate <=> Isocitrate. Isocitrate <=> cis-Aconitate + H2O (R01900, EC 4.2.1.3). Catalysed by aconitate hydratase: aco2, aco1, 128379064.
(4) Isocitrate => Glyoxylate. Reaction R00479. No gene is listed for this step.
(5) Acetyl-CoA + Glyoxylate => (S)-Malate. Reaction R00472 or R00473 then R10612. No gene is listed for this step.
(6) (S)-Malate <=> Oxaloacetate. (S)-Malate + NAD+ <=> Oxaloacetate + NADH + H+ (R00342, EC 1.1.1.37). Catalysed by malate dehydrogenase: 128376897, mdh1ab (128372742); malate dehydrogenase: mdh2 (128366371).

Further reactions
  Acetyl-CoA => Acetoacetyl-CoA. 2 Acetyl-CoA <=> CoA + Acetoacetyl-CoA (R00238, EC 2.3.1.9). Catalysed by acetyl-CoA C-acetyltransferase: acat1 (128371224), acat2 (128376778).
  (2S)-Ethylmalonyl-CoA <=> (2R)-Ethylmalonyl-CoA (R09979, EC 5.1.99.1). Catalysed by methylmalonyl-CoA/ethylmalonyl-CoA epimerase: mcee.
  Glycolate <=> Glyoxylate. Glycolate + NADP+ <=> Glyoxylate + NADPH + H+ (R00465, EC 1.1.1.79). Catalysed by glyoxylate/hydroxypyruvate reductase: grhpra, grhprb.
  L-Glutamate => L-Glutamine. ATP + L-Glutamate + Ammonia <=> ADP + Orthophosphate + L-Glutamine (R00253, EC 6.3.1.2). Catalysed by glutamine synthetase: 128380230, 128369291, glulb (128361371).
  Hydroxypyruvate <=> 2-Hydroxy-3-oxopropanoate (R01394, EC 5.3.1.22). Catalysed by hydroxypyruvate isomerase: hyi (128362150).
  D-Glycerate => 2-Phospho-D-glycerate. D-Glycerate + ATP <=> 2-Phospho-D-glycerate + ADP (R08572, EC 2.7.1.165). Catalysed by glycerate 2-kinase: glyctk (128355089).
  Acetate => Acetyl-CoA. ATP + Acetate + CoA <=> AMP + Diphosphate + Acetyl-CoA (R00235, EC 6.2.1.1). Catalysed by acetyl-CoA synthetase: 128357721, acss2l (128369232), acss1 (128373218).
  4-Hydroxy-2-oxoglutarate <=> Pyruvate + Glyoxylate (R00470, EC 4.1.3.16). Catalysed by 4-hydroxy-2-oxoglutarate aldolase: hoga1 (128381165).
  N-Formylderivatives => Formate. L-Formylkynurenine + H2O <=> Formate + L-Kynurenine (R01959, EC 3.5.1.9). Catalysed by arylformamidase: afmid (128375568).

Compounds on the reference map, across all species
Oxygen; CO2; Ammonia; Pyruvate; Acetyl-CoA; L-Glutamate; 2-Oxoglutarate; Hydrogen peroxide; Acetate; Oxaloacetate; Glycine; Succinate; Glyoxylate; Formate; L-Glutamine; L-Serine; Succinyl-CoA; Propanoyl-CoA; Glycerone phosphate; Butanoyl-CoA; (S)-Malate; Citrate; Glycolate; Hydroxypyruvate; 3-Phospho-D-glycerate; Oxalate; D-Glycerate; Glycolaldehyde; Isocitrate; Oxalyl-CoA; Acetoacetyl-CoA; cis-Aconitate; meso-Tartaric acid; 2-Phospho-D-glycerate; (S)-Methylmalonyl-CoA; Formyl-CoA; Crotonoyl-CoA; Pentanoyl-CoA; (R,R)-Tartaric acid; Dihydroxyfumarate; 2-Phosphoglycolate; 4-Hydroxy-2-oxoglutarate; 2-Hydroxy-3-oxopropanoate; D-Ribulose 1,5-bisphosphate; (R)-Methylmalonyl-CoA; Ethylene glycol; Mesaconate; 3-Ethylmalate; 3-Oxalomalate; 3-Propylmalate; Formyl phosphate; 2-Hydroxy-3-oxoadipate; 2-Hydroxy-3-oxosuccinate; trans-2,3-Epoxysuccinate; (R)-3-Hydroxybutanoyl-CoA; L-threo-3-Methylaspartate; L-Malyl-CoA; L-erythro-3-Methylmalyl-CoA; 2-Methylfumaryl-CoA; N-Formylderivatives; (2S)-Ethylmalonyl-CoA; (2S)-Methylsuccinyl-CoA; (2R)-Ethylmalonyl-CoA; D-Ribulose 1-phosphate

This pathway is Glyoxylate and dicarboxylate metabolism - Scomber japonicus (chub mackerel).
KEGG pathway sjo00630
Class: Metabolism > Carbohydrate metabolism

Modules complete in this genome
  Propanoyl-CoA metabolism, propanoyl-CoA => succinyl-CoA (M00741)
  Glycine cleavage system (M00621)

Related pathways
  Glycolysis / Gluconeogenesis; Citrate cycle (TCA cycle); Pentose phosphate pathway; Ascorbate and aldarate metabolism; Fatty acid degradation; Purine metabolism; Alanine, aspartate and glutamate metabolism; Glycine, serine and threonine metabolism; Pyruvate metabolism; Vitamin B6 metabolism; Nitrogen metabolism
